Growth and developmental processes

Organism: Corchorus capsularis
Source: Plant Reactome R-CCP-9030769; GO: developmental process (GO:0032502)

Inferred computationally, by protein orthology, from the curated rice pathway; names of forms and residue numbers follow that pathway's proteins.

Sub-pathways:
- Reproductive structure development
- Vegetative structure development

Members (sub-pathways included) (147): CCACVL1_00572, CCACVL1_02292, CCACVL1_02502, CCACVL1_02541, CCACVL1_02595, CCACVL1_02623, CCACVL1_02769, CCACVL1_03234, CCACVL1_03717, CCACVL1_04319, CCACVL1_04513, CCACVL1_04832, CCACVL1_04915, CCACVL1_05127, CCACVL1_05386, CCACVL1_05415, CCACVL1_05869, CCACVL1_06846, CCACVL1_06878, CCACVL1_06990, CCACVL1_06993, CCACVL1_07769, CCACVL1_07799, CCACVL1_08087, CCACVL1_08214, CCACVL1_08870, CCACVL1_08945, CCACVL1_09034, CCACVL1_09548, CCACVL1_09567, CCACVL1_09632, CCACVL1_09906, CCACVL1_10143, CCACVL1_10384, CCACVL1_10815, CCACVL1_11122, CCACVL1_11312, CCACVL1_11328, CCACVL1_11364, CCACVL1_11578, CCACVL1_11640, CCACVL1_11924, CCACVL1_12022, CCACVL1_12072, CCACVL1_12094, CCACVL1_12674, CCACVL1_12868, CCACVL1_13149, CCACVL1_13322, CCACVL1_13412, CCACVL1_13682, CCACVL1_13719, CCACVL1_13773, CCACVL1_14032, CCACVL1_14182, CCACVL1_14423, CCACVL1_14759, CCACVL1_14763, CCACVL1_14795, CCACVL1_14832, CCACVL1_14941, CCACVL1_15331, CCACVL1_15399, CCACVL1_15451, CCACVL1_15701, CCACVL1_15739, CCACVL1_15846, CCACVL1_15885, CCACVL1_16384, CCACVL1_16499, CCACVL1_16659, CCACVL1_16816, CCACVL1_16921, CCACVL1_16977, CCACVL1_17002, CCACVL1_17143, CCACVL1_17220, CCACVL1_17576, CCACVL1_17760, CCACVL1_18075, CCACVL1_18255, CCACVL1_18549, CCACVL1_18582, CCACVL1_18625, CCACVL1_18702, CCACVL1_18905, CCACVL1_19501, CCACVL1_19596, CCACVL1_19700, CCACVL1_20181, CCACVL1_20320, CCACVL1_20427, CCACVL1_20452, CCACVL1_20455, CCACVL1_20521, CCACVL1_20674, CCACVL1_20765, CCACVL1_20880, CCACVL1_21427, CCACVL1_21900, CCACVL1_22020, CCACVL1_22258, CCACVL1_22508, CCACVL1_22677, CCACVL1_23007, CCACVL1_23040, CCACVL1_23363, CCACVL1_23364, CCACVL1_23455, CCACVL1_23492, CCACVL1_23651, CCACVL1_23974, CCACVL1_23991, CCACVL1_24019, CCACVL1_24127, CCACVL1_24189, CCACVL1_24190, CCACVL1_25167, CCACVL1_25487, CCACVL1_25728, CCACVL1_25743, CCACVL1_25873, CCACVL1_26126, CCACVL1_26221, CCACVL1_26227, CCACVL1_26314, CCACVL1_26562, CCACVL1_26865, CCACVL1_27296, CCACVL1_27614, CCACVL1_27709, CCACVL1_27739, CCACVL1_27789, CCACVL1_28462, CCACVL1_28594, CCACVL1_28601, CCACVL1_28693, CCACVL1_28695, CCACVL1_28802, CCACVL1_29101, CCACVL1_29126, CCACVL1_29551, CCACVL1_30144, CCACVL1_30318, CCACVL1_30898, CCACVL1_30904, CCACVL1_31061